Organism: Utricularia gibba
Source: MapMan bin assignment (PLAZA 5.0)

Genes assigned to this bin (2):
- unitig_21.g20365
- unitig_744.g24440

MapMan bin: Vesicle trafficking > ER export trafficking > protein cargo receptor activities > membrane protein cargo receptor (CNIH)
Identifier: 22.1.2.2
Parent bin: Vesicle trafficking > ER export trafficking > protein cargo receptor activities
